# Phytohormones > cytokinin > synthesis

Organism: Ostreococcus lucimarinus
Source: MapMan bin assignment (Mercator4 X4, Ensembl Plants 39)

Phytohormones > cytokinin > synthesis > cytokinin phosphoribohydrolase (1):
YvdD

Identifier: 11.4.1
Parent bin: Phytohormones > cytokinin
Child terms with annotated genes: Phytohormones > cytokinin > synthesis > cytokinin phosphoribohydrolase (1)
